(R)-pantothenate biosynthesis in Chamaesiphon polymorphus CCALA 037

Class: Cofactor biosynthesis. Proteins placed by automatic annotation (unreviewed entries).

Sub-pathway: (R)-pantoate from 3-methyl-2-oxobutanoate
Step 1 of 2: 3-methyl-2-oxobutanoate hydroxymethyltransferase (EC 2.1.2.11). Genes: panB (C7B77_06275, A0A2T1GJP3)
  (6R)-5,10-methylene-5,6,7,8-tetrahydrofolate + 3-methyl-2-oxobutanoate + H2O = 2-dehydropantoate + (6S)-5,6,7,8-tetrahydrofolate [RHEA:11824]
Step 2 of 2: 2-dehydropantoate 2-reductase (EC 1.1.1.169). Genes: C7B77_16780 (A0A2T1GC01)
  (R)-pantoate + NADP(+) = 2-dehydropantoate + NADPH + H(+) [RHEA:16233]

Sub-pathway: beta-alanine from L-aspartate
Step 1 of 1: aspartate 1-decarboxylase (EC 4.1.1.11). Genes: panD (C7B77_28480, A0A2T1F600)
  L-aspartate + H(+) = beta-alanine + CO2 [RHEA:19497]

Sub-pathway: (R)-pantothenate from (R)-pantoate and beta-alanine
Step 1 of 1: pantoate--beta-alanine ligase (AMP-forming) (EC 6.3.2.1). Genes: C7B77_12775 (A0A2T1GF17)
  (R)-pantoate + beta-alanine + ATP = (R)-pantothenate + AMP + diphosphate + H(+) [RHEA:10912]
